Organism: Beta vulgaris
Source: MapMan bin assignment (PLAZA 5.0)

Genes assigned to this bin (3):
- EL10Ac6g15047
- EL10As15g24128
- EL10As1g23054

MapMan bin: Photosynthesis > photophosphorylation > cytochrome b6/f complex > apocytochrome f component PetA
Identifier: 1.1.2.1
Parent bin: Photosynthesis > photophosphorylation > cytochrome b6/f complex
